Fatty acid biosynthesis - Acetobacter oryzoeni
KEGG pathway aoy00061
Organism: Acetobacter oryzoeni (Prokaryotes > Bacteria > Alphaproteobacteria > Acetobacter)
Derived from the reference map by orthology, which does not show that the pathway is active here.
Class: Metabolism > Lipid metabolism

Fatty acid biosynthesis, elongation (module M00083, complete in this genome)
(1) Acetyl-[acyl-carrier protein] + Malonyl-[acyl-carrier protein] => Acetoacetyl-[acp]. Acetyl-[acyl-carrier protein] + Malonyl-[acyl-carrier protein] <=> Acetoacetyl-[acp] + CO2 + Acyl-carrier protein (R04355, EC 2.3.1.179). Catalysed by 3-oxoacyl-[acyl-carrier-protein] synthase II: fabF (EOV40_005425).
(2) Acetoacetyl-[acp] <=> (3R)-3-Hydroxybutanoyl-[acyl-carrier protein]. (3R)-3-Hydroxybutanoyl-[acyl-carrier protein] + NADP+ <=> Acetoacetyl-[acp] + NADPH + H+ (R04533, EC 1.1.1.100). Catalysed by 3-oxoacyl-[acyl-carrier protein] reductase: EOV40_001675, fabG (EOV40_005435).
(3) (3R)-3-Hydroxybutanoyl-[acyl-carrier protein] <=> But-2-enoyl-[acyl-carrier protein]. (3R)-3-Hydroxybutanoyl-[acyl-carrier protein] <=> But-2-enoyl-[acyl-carrier protein] + H2O (R04428, EC 4.2.1.59). Catalysed by 3-hydroxyacyl-[acyl-carrier-protein] dehydratase: fabZ (EOV40_003065).
(4) But-2-enoyl-[acyl-carrier protein] <=> Butyryl-[acp]. Butyryl-[acp] + NAD+ <=> But-2-enoyl-[acyl-carrier protein] + NADH + H+ (R04429, EC 1.3.1.9). Catalysed by enoyl-[acyl-carrier protein] reductase I: fabI (EOV40_005320); enoyl-[acyl-carrier protein] reductase II: EOV40_005195. Alternatively: Butyryl-[acp] + NADP+ <=> But-2-enoyl-[acyl-carrier protein] + NADPH + H+ (R04430, EC 1.3.1.10). Catalysed by enoyl-[acyl-carrier protein] reductase I: fabI.
(5) Butyryl-[acp] + Malonyl-[acyl-carrier protein] => 3-Oxohexanoyl-[acp]. Butyryl-[acp] + Malonyl-[acyl-carrier protein] <=> 3-Oxohexanoyl-[acp] + CO2 + Acyl-carrier protein (R04952, EC 2.3.1.179). Catalysed by 3-oxoacyl-[acyl-carrier-protein] synthase II: fabF.
(6) 3-Oxohexanoyl-[acp] <=> (3R)-3-Hydroxyhexanoyl-[acyl-carrier protein]. (3R)-3-Hydroxyhexanoyl-[acyl-carrier protein] + NADP+ <=> 3-Oxohexanoyl-[acp] + NADPH + H+ (R04953, EC 1.1.1.100). Catalysed by 3-oxoacyl-[acyl-carrier protein] reductase: EOV40_001675, fabG.
(7) (3R)-3-Hydroxyhexanoyl-[acyl-carrier protein] <=> trans-Hex-2-enoyl-[acp]. (3R)-3-Hydroxyhexanoyl-[acyl-carrier protein] <=> trans-Hex-2-enoyl-[acp] + H2O (R04954, EC 4.2.1.59). Catalysed by 3-hydroxyacyl-[acyl-carrier-protein] dehydratase: fabZ.
(8) trans-Hex-2-enoyl-[acp] <=> Hexanoyl-[acp]. Hexanoyl-[acp] + NAD+ <=> trans-Hex-2-enoyl-[acp] + NADH + H+ (R04955, EC 1.3.1.9). Catalysed by enoyl-[acyl-carrier protein] reductase I: fabI; enoyl-[acyl-carrier protein] reductase II: EOV40_005195. Alternatively: Hexanoyl-[acp] + NADP+ <=> trans-Hex-2-enoyl-[acp] + NADPH + H+ (R04956, EC 1.3.1.10). Catalysed by enoyl-[acyl-carrier protein] reductase I: fabI.
(9) Hexanoyl-[acp] + Malonyl-[acyl-carrier protein] => 3-Oxooctanoyl-[acp]. Hexanoyl-[acp] + Malonyl-[acyl-carrier protein] <=> 3-Oxooctanoyl-[acp] + CO2 + Acyl-carrier protein (R04957, EC 2.3.1.179). Catalysed by 3-oxoacyl-[acyl-carrier-protein] synthase II: fabF.
(10) 3-Oxooctanoyl-[acp] <=> (3R)-3-Hydroxyoctanoyl-[acyl-carrier protein]. (3R)-3-Hydroxyoctanoyl-[acyl-carrier protein] + NADP+ <=> 3-Oxooctanoyl-[acp] + NADPH + H+ (R04536, EC 1.1.1.100). Catalysed by 3-oxoacyl-[acyl-carrier protein] reductase: EOV40_001675, fabG.
(11) (3R)-3-Hydroxyoctanoyl-[acyl-carrier protein] <=> trans-Oct-2-enoyl-[acp]. (3R)-3-Hydroxyoctanoyl-[acyl-carrier protein] <=> trans-Oct-2-enoyl-[acp] + H2O (R04537, EC 4.2.1.59). Catalysed by 3-hydroxyacyl-[acyl-carrier-protein] dehydratase: fabZ.
(12) trans-Oct-2-enoyl-[acp] <=> Octanoyl-[acp]. Octanoyl-[acp] + NAD+ <=> trans-Oct-2-enoyl-[acp] + NADH + H+ (R04958, EC 1.3.1.9). Catalysed by enoyl-[acyl-carrier protein] reductase I: fabI; enoyl-[acyl-carrier protein] reductase II: EOV40_005195. Alternatively: Octanoyl-[acp] + NADP+ <=> trans-Oct-2-enoyl-[acp] + NADPH + H+ (R04959, EC 1.3.1.10). Catalysed by enoyl-[acyl-carrier protein] reductase I: fabI.
(13) Octanoyl-[acp] + Malonyl-[acyl-carrier protein] => 3-Oxodecanoyl-[acp]. Octanoyl-[acp] + Malonyl-[acyl-carrier protein] <=> 3-Oxodecanoyl-[acp] + CO2 + Acyl-carrier protein (R04960, EC 2.3.1.179). Catalysed by 3-oxoacyl-[acyl-carrier-protein] synthase II: fabF.
(14) 3-Oxodecanoyl-[acp] <=> (3R)-3-Hydroxydecanoyl-[acyl-carrier protein]. (3R)-3-Hydroxydecanoyl-[acyl-carrier protein] + NADP+ <=> 3-Oxodecanoyl-[acp] + NADPH (R04534, EC 1.1.1.100). Catalysed by 3-oxoacyl-[acyl-carrier protein] reductase: EOV40_001675, fabG.
(15) (3R)-3-Hydroxydecanoyl-[acyl-carrier protein] <=> trans-Dec-2-enoyl-[acp]. (3R)-3-Hydroxydecanoyl-[acyl-carrier protein] <=> trans-Dec-2-enoyl-[acp] + H2O (R04535, EC 4.2.1.59). Catalysed by 3-hydroxyacyl-[acyl-carrier-protein] dehydratase: fabZ.
(16) trans-Dec-2-enoyl-[acp] <=> Decanoyl-[acp]. Decanoyl-[acp] + NAD+ <=> trans-Dec-2-enoyl-[acp] + NADH + H+ (R04961, EC 1.3.1.9). Catalysed by enoyl-[acyl-carrier protein] reductase I: fabI; enoyl-[acyl-carrier protein] reductase II: EOV40_005195. Alternatively: Decanoyl-[acp] + NADP+ <=> trans-Dec-2-enoyl-[acp] + NADPH + H+ (R04962, EC 1.3.1.10). Catalysed by enoyl-[acyl-carrier protein] reductase I: fabI.
(17) Decanoyl-[acp] + Malonyl-[acyl-carrier protein] => 3-Oxododecanoyl-[acp]. Decanoyl-[acp] + Malonyl-[acyl-carrier protein] <=> 3-Oxododecanoyl-[acp] + CO2 + Acyl-carrier protein (R04963, EC 2.3.1.179). Catalysed by 3-oxoacyl-[acyl-carrier-protein] synthase II: fabF.
(18) 3-Oxododecanoyl-[acp] <=> (3R)-3-Hydroxydodecanoyl-[acyl-carrier protein]. (3R)-3-Hydroxydodecanoyl-[acyl-carrier protein] + NADP+ <=> 3-Oxododecanoyl-[acp] + NADPH + H+ (R04964, EC 1.1.1.100). Catalysed by 3-oxoacyl-[acyl-carrier protein] reductase: EOV40_001675, fabG.
(19) (3R)-3-Hydroxydodecanoyl-[acyl-carrier protein] <=> trans-Dodec-2-enoyl-[acp]. (3R)-3-Hydroxydodecanoyl-[acyl-carrier protein] <=> trans-Dodec-2-enoyl-[acp] + H2O (R04965, EC 4.2.1.59). Catalysed by 3-hydroxyacyl-[acyl-carrier-protein] dehydratase: fabZ.
(20) trans-Dodec-2-enoyl-[acp] <=> Dodecanoyl-[acyl-carrier protein]. Dodecanoyl-[acyl-carrier protein] + NAD+ <=> trans-Dodec-2-enoyl-[acp] + NADH + H+ (R04724, EC 1.3.1.9). Catalysed by enoyl-[acyl-carrier protein] reductase I: fabI; enoyl-[acyl-carrier protein] reductase II: EOV40_005195. Alternatively: Dodecanoyl-[acyl-carrier protein] + NADP+ <=> trans-Dodec-2-enoyl-[acp] + NADPH + H+ (R04725, EC 1.3.1.10). Catalysed by enoyl-[acyl-carrier protein] reductase I: fabI.
(21) Dodecanoyl-[acyl-carrier protein] + Malonyl-[acyl-carrier protein] => 3-Oxotetradecanoyl-[acp]. Dodecanoyl-[acyl-carrier protein] + Malonyl-[acyl-carrier protein] <=> 3-Oxotetradecanoyl-[acp] + CO2 + Acyl-carrier protein (R04726, EC 2.3.1.179). Catalysed by 3-oxoacyl-[acyl-carrier-protein] synthase II: fabF.
(22) 3-Oxotetradecanoyl-[acp] <=> (3R)-3-Hydroxytetradecanoyl-[acyl-carrier protein]. (3R)-3-Hydroxytetradecanoyl-[acyl-carrier protein] + NADP+ <=> 3-Oxotetradecanoyl-[acp] + NADPH + H+ (R04566, EC 1.1.1.100). Catalysed by 3-oxoacyl-[acyl-carrier protein] reductase: EOV40_001675, fabG.
(23) (3R)-3-Hydroxytetradecanoyl-[acyl-carrier protein] <=> trans-Tetradec-2-enoyl-[acp]. (3R)-3-Hydroxytetradecanoyl-[acyl-carrier protein] <=> trans-Tetradec-2-enoyl-[acp] + H2O (R04568, EC 4.2.1.59). Catalysed by 3-hydroxyacyl-[acyl-carrier-protein] dehydratase: fabZ.
(24) trans-Tetradec-2-enoyl-[acp] <=> Tetradecanoyl-[acp]. Tetradecanoyl-[acp] + NAD+ <=> trans-Tetradec-2-enoyl-[acp] + NADH + H+ (R04966, EC 1.3.1.9). Catalysed by enoyl-[acyl-carrier protein] reductase I: fabI; enoyl-[acyl-carrier protein] reductase II: EOV40_005195. Alternatively: Tetradecanoyl-[acp] + NADP+ <=> trans-Tetradec-2-enoyl-[acp] + NADPH + H+ (R04967, EC 1.3.1.10). Catalysed by enoyl-[acyl-carrier protein] reductase I: fabI.
(25) Tetradecanoyl-[acp] + Malonyl-[acyl-carrier protein] => 3-Oxohexadecanoyl-[acp]. Tetradecanoyl-[acp] + Malonyl-[acyl-carrier protein] <=> 3-Oxohexadecanoyl-[acp] + CO2 + Acyl-carrier protein (R04968, EC 2.3.1.179). Catalysed by 3-oxoacyl-[acyl-carrier-protein] synthase II: fabF.
(26) 3-Oxohexadecanoyl-[acp] <=> (3R)-3-Hydroxypalmitoyl-[acyl-carrier protein]. (3R)-3-Hydroxypalmitoyl-[acyl-carrier protein] + NADP+ <=> 3-Oxohexadecanoyl-[acp] + NADPH + H+ (R04543, EC 1.1.1.100). Catalysed by 3-oxoacyl-[acyl-carrier protein] reductase: EOV40_001675, fabG.
(27) (3R)-3-Hydroxypalmitoyl-[acyl-carrier protein] <=> trans-Hexadec-2-enoyl-[acp]. (3R)-3-Hydroxypalmitoyl-[acyl-carrier protein] <=> trans-Hexadec-2-enoyl-[acp] + H2O (R04544, EC 4.2.1.59). Catalysed by 3-hydroxyacyl-[acyl-carrier-protein] dehydratase: fabZ.
(28) trans-Hexadec-2-enoyl-[acp] <=> Hexadecanoyl-[acp]. Hexadecanoyl-[acp] + NAD+ <=> trans-Hexadec-2-enoyl-[acp] + NADH + H+ (R04969, EC 1.3.1.9). Catalysed by enoyl-[acyl-carrier protein] reductase I: fabI; enoyl-[acyl-carrier protein] reductase II: EOV40_005195. Alternatively: Hexadecanoyl-[acp] + NADP+ <=> trans-Hexadec-2-enoyl-[acp] + NADPH + H+ (R04970, EC 1.3.1.10). Catalysed by enoyl-[acyl-carrier protein] reductase I: fabI.

Fatty acid biosynthesis, initiation (module M00082, complete in this genome)
(1) Acetyl-CoA <=> Malonyl-CoA. ATP + Acetyl-CoA + HCO3- <=> ADP + Orthophosphate + Malonyl-CoA (R00742, EC 6.4.1.2). Catalysed by acetyl-CoA carboxylase, biotin carboxylase subunit: accC (EOV40_009560), accC (EOV40_012240); acetyl-CoA carboxylase carboxyl transferase subunit alpha: EOV40_003695; acetyl-CoA carboxylase carboxyl transferase subunit beta: EOV40_012625; acetyl-CoA carboxylase biotin carboxyl carrier protein: EOV40_009555, EOV40_009565, accB (EOV40_012235).
(2) Malonyl-CoA => Malonyl-[acyl-carrier protein]. Malonyl-CoA + Acyl-carrier protein <=> CoA + Malonyl-[acyl-carrier protein] (R01626, EC 2.3.1.39). Catalysed by [acyl-carrier-protein] S-malonyltransferase: fabD (EOV40_005440).
(3) From the substrate of step 1: Acetyl-CoA => Acetyl-[acyl-carrier protein]. Reaction R01624. No gene is listed for this step.
(4) Acetyl-[acyl-carrier protein] + Malonyl-[acyl-carrier protein] => Acetoacetyl-[acp]. Reaction R04355 (fabF), as in step 1 of module M00083.
* Alternative to steps 3-4: Acetyl-CoA + Malonyl-[acyl-carrier protein] => Acetoacetyl-[acp]. Acetyl-CoA + Malonyl-[acyl-carrier protein] <=> Acetoacetyl-[acp] + CoA + CO2 (R10707, EC 2.3.1.180). Catalysed by 3-oxoacyl-[acyl-carrier-protein] synthase III: EOV40_008020.

Further reactions
* Acyl-[acyl-carrier protein] + Malonyl-[acyl-carrier protein] => 3-Oxoacyl-[acyl-carrier protein]. Acyl-[acyl-carrier protein] + Malonyl-[acyl-carrier protein] <=> 3-Oxoacyl-[acyl-carrier protein] + CO2 + Acyl-carrier protein (R02768, EC 2.3.1.179). Catalysed by 3-oxoacyl-[acyl-carrier-protein] synthase II: fabF.
* 3-Oxoacyl-[acyl-carrier protein] <=> (3R)-3-Hydroxyacyl-[acyl-carrier protein]. (3R)-3-Hydroxyacyl-[acyl-carrier protein] + NADP+ <=> 3-Oxoacyl-[acyl-carrier protein] + NADPH + H+ (R02767, EC 1.1.1.100). Catalysed by 3-oxoacyl-[acyl-carrier protein] reductase: EOV40_001675, fabG.
* (3R)-3-Hydroxyacyl-[acyl-carrier protein] <=> trans-2,3-Dehydroacyl-[acyl-carrier protein]. (3R)-3-Hydroxyacyl-[acyl-carrier protein] <=> trans-2,3-Dehydroacyl-[acyl-carrier protein] + H2O (R10208, EC 4.2.1.59). Catalysed by 3-hydroxyacyl-[acyl-carrier-protein] dehydratase: fabZ.
* trans-2,3-Dehydroacyl-[acyl-carrier protein] <=> Acyl-[acyl-carrier protein]. Acyl-[acyl-carrier protein] + NAD+ <=> trans-2,3-Dehydroacyl-[acyl-carrier protein] + NADH + H+ (R01403, EC 1.3.1.9). Catalysed by enoyl-[acyl-carrier protein] reductase I: fabI; enoyl-[acyl-carrier protein] reductase II: EOV40_005195.
* trans-2,3-Dehydroacyl-[acyl-carrier protein] <=> Acyl-[acyl-carrier protein]. Acyl-[acyl-carrier protein] + NADP+ <=> trans-2,3-Dehydroacyl-[acyl-carrier protein] + NADPH + H+ (R01404, EC 1.3.1.10). Catalysed by enoyl-[acyl-carrier protein] reductase I: fabI.
* Hexadecanoyl-[acp] + Malonyl-[acyl-carrier protein] => 3-Oxostearoyl-[acp]. Hexadecanoyl-[acp] + Malonyl-[acyl-carrier protein] <=> 3-Oxostearoyl-[acp] + Acyl-carrier protein + CO2 (R07762, EC 2.3.1.179). Catalysed by 3-oxoacyl-[acyl-carrier-protein] synthase II: fabF.
* 3-Oxostearoyl-[acp] <=> (3R)-3-Hydroxyoctadecanoyl-[acyl-carrier protein]. 3-Oxostearoyl-[acp] + NADPH + H+ <=> (3R)-3-Hydroxyoctadecanoyl-[acyl-carrier protein] + NADP+ (R07763, EC 1.1.1.100). Catalysed by 3-oxoacyl-[acyl-carrier protein] reductase: EOV40_001675, fabG.
* (3R)-3-Hydroxyoctadecanoyl-[acyl-carrier protein] <=> (2E)-Octadecenoyl-[acp]. (3R)-3-Hydroxyoctadecanoyl-[acyl-carrier protein] <=> (2E)-Octadecenoyl-[acp] + H2O (R07764, EC 2.3.1.-, 4.2.1.-). Catalysed by 3-hydroxyacyl-[acyl-carrier-protein] dehydratase: fabZ.
* (2E)-Octadecenoyl-[acp] <=> Octadecanoyl-[acyl-carrier protein]. (2E)-Octadecenoyl-[acp] + NADH + H+ <=> Octadecanoyl-[acyl-carrier protein] + NAD+ (R07765, EC 1.3.1.9). Catalysed by enoyl-[acyl-carrier protein] reductase I: fabI; enoyl-[acyl-carrier protein] reductase II: EOV40_005195.

Other genes on the map
* EOV40_005430: acyl carrier protein [K02078]
* EOV40_007570: acyl carrier protein [K02078]

Modules complete in this genome
* Fatty acid biosynthesis, initiation (M00082)
* Fatty acid biosynthesis, elongation (M00083)
